AGORA2 Clostridium baratii 796 15: Reactions with no subsystem
Organism: Clostridium baratii 796 15
7 reactions and 7 genes.

reaction | equation | compartment | EC | gene rule | PMID
ATP synthase (four protons for one ATP) | ADP [cytosol] + 4 H+ [extracellular space] + phosphate [cytosol] -> ATP [cytosol] + H2O [cytosol] + 3 H+ [cytosol] | several | 3.6.3.14 | A1M12_RS03630 and unknown genes and A1M12_RS03645 and A1M12_RS03640 and A1M12_RS03650 and unknown gene and A1M12_RS03635 and unknown gene | -
cytochrome oxidase bd (ubiquinol-8: 2 protons) | 2 H+ [cytosol] + 0.5 O2 [cytosol] + Ubiquinol-8 [cytosol] -> H2O [cytosol] + 2 H+ [extracellular space] + Ubiquinone-8 [cytosol] | several | 1.10.3.14 | unknown genes and A1M12_RS07395 and unknown genes | -
hydrogen:ferredoxin oxidoreductase | Reduced ferredoxin -> Oxidized ferredoxin + Hydrogen | cytosol | 1.12.7.2 | - | -
Nitrate reductase (Ubiquinol-8) | 2 H+ [cytosol] + Nitrate [cytosol] + Ubiquinol-8 [cytosol] -> H2O [cytosol] + 2 H+ [extracellular space] + Nitrite [cytosol] + Ubiquinone-8 [cytosol] | several | 1.7.99.4 | A1M12_RS02700 | -
nitrite Reductase (NADH) | 5 H+ + 3 NADH + Nitrite -> 2 H2O + 3 NAD+ + Ammonium | cytosol | 1.7.1.15 | unknown genes and A1M12_RS02700 | -
Nitrate reductase (Menaquinol-8) | 2 H+ [cytosol] + Menaquinol 8 [cytosol] + Nitrate [cytosol] -> H2O [cytosol] + 2 H+ [extracellular space] + Menaquinone 8 [cytosol] + Nitrite [cytosol] | several | 1.7.99.4 | A1M12_RS02700 | -
bio1 | 0.0079397 10-Formyltetrahydrofolate + 0.0079397 2-Demethylmenaquinone 8 + 0.0079397 5-Methyltetrahydrofolate + 0.0079397 acyl carrier protein + 0.0018061 Peptidoglycan polymer (n subunits) + 0.0079397 Adenosylcobalamin + 0.0018061 Anteisoheptadecanoyllipoteichoic acid (n=24), linked, unsubstituted + 0.0018061 Anteisoheptadecanoyllipoteichoic acid (n=24), linked, N-acetyl-D-glucosamine + 0.0018061 Anteisoheptadecanoyllipoteichoic acid (n=24), linked, D-alanine substituted + 0.0018061 Anteisoheptadecanoyllipoteichoic acid (n=24), linked, glucose substituted + 0.26756 L-alanine + 0.0079397 S-Adenosyl-L-methionine + 0.1934 L-arginine + 0.14833 L-asparagine + 0.14833 L-aspartate + 41.2914 ATP + 0.0079397 calcium(2+) + 0.0079397 Chloride + 0.0085871 cardiolipin (tetraoctadecanoyl, n-C18:0) + 0.0085871 cardiolipin (14-methyl-hexadecanoyl, anteiso-C17) + 0.0085871 cardiolipin (15-methyl-hexadecanoyl, iso-C17) + 0.0079397 CoA + 0.0079397 Co2+ + 0.026124 CTP + 0.0079397 Cu2+ + 0.056954 L-cysteine + 0.019353 dATP + 0.0075263 dCTP + 0.0075263 dGTP + DNA replication + 0.019353 dTTP + 0.0079397 FAD + 0.0079397 Fe2+ + 0.0079397 Fe3+ + 0.261 L-glutamine + 0.261 L-glutamate + 0.40933 Glycine + 0.0018061 glycerol teichoic acid (n=45), linked, unsubstituted + 0.0018061 glycerol teichoic acid (n=45), linked, D-ala substituted + 0.0018061 glycerol teichoic acid (n=45), linked, glucose substituted + 0.0079397 Reduced glutathione + 0.042403 GTP + 41.257 H+ + 0.081948 L-histidine + 0.0018061 Isoheptadecanoyllipoteichoic acid (n=24), linked, unsubstituted + 0.0018061 Isoheptadecanoyllipoteichoic acid (n=24), linked, N-acetyl-D-glucosamine + 0.0018061 Isoheptadecanoyllipoteichoic acid (n=24), linked, D-alanine substituted + 0.0018061 Isoheptadecanoyllipoteichoic acid (n=24), linked, glucose substituted + 0.27043 L-isoleucine + 0.0079397 potassium + 0.34746 L-leucine + 0.3237 L-lysine + 0.1135 L-methionine + 0.0079397 magnesium + 0.0079397 Mn2+ + 0.0079397 Menaquinone 8 + 0.0079397 NAD+ + 0.0079397 NADP+ + 0.0085871 phosphatidylethanolamine (dioctadecanoyl, n-C18:0) + 0.0085871 Phosphatidylethanolamine (14-methyl-hexadecanoyl, anteiso-C17) + 0.0085871 Phosphatidylethanolamine (15-methyl-hexadecanoyl, iso-C17) + 0.0085871 Phosphatidylglycerol (dioctadecanoyl, n-C18:0) + 0.0085871 Phosphatidylglycerol (14-methyl-hexadecanoyl, anteiso-C17) + 0.0085871 Phosphatidylglycerol (15-methyl-hexadecanoyl, iso-C17) + 0.17619 L-phenylalanine + 0.0079397 Protoheme + 0.16103 L-proline + Protein biosynthesis + 0.0079397 Putrescine + 0.0079397 Pyridoxal 5-phosphate + 0.0079397 Ubiquinone-8 + 0.0079397 Riboflavin + RNA transcription + 0.21675 L-serine + 0.0079397 Siroheme + 0.0079397 sulfate + 0.0079397 Spermidine + 0.0018061 Stearoyllipoteichoic acid (n=24), linked, unsubstituted + 0.0018061 Stearoyllipoteichoic acid (n=24), linked, N-acetyl-D-glucosamine + 0.0018061 Stearoyllipoteichoic acid (n=24), linked, D-alanine substituted + 0.0018061 Stearoyllipoteichoic acid (n=24), linked, glucose substituted + 0.0018061 minor teichoic acid (acetylgalactosamine glucose phosphate, n=30) + 0.0079397 5,6,7,8-Tetrahydrofolate + 0.0079397 Thiamine diphosphate + 0.18684 L-threonine + 0.054496 L-tryptophan + 0.11104 L-tyrosine + 0.0018061 Undecaprenyl diphosphate + 0.028225 UTP + 0.30772 L-valine + 0.0079397 Zinc -> 0.0072242 Peptidoglycan polymer (n-1 subunits) + 41.257 ADP + 0.0079397 apoprotein + Produced biomass + 0.0079397 Cobinamide + 0.0079397 5,6-Dimethylbenzimidazole + 45.354 H2O + 41.2491 phosphate + 0.18491 Diphosphate | cytosol | - | - | -